CTP biosynthesis via de novo pathway in Micromonospora rosaria

Class: Pyrimidine metabolism. Proteins placed by automatic annotation (unreviewed entries).

Sub-pathway: UDP from UMP (UMPK route)
Step 1 of 1: UMP kinase (EC 2.7.4.22). Genes: pyrH (AWW66_25775, A0A136PL95)
  UMP + ATP = UDP + ADP [RHEA:24400]

Sub-pathway: CTP from UDP
Step 2 of 2: CTP synthase (glutamine hydrolyzing) (EC 6.3.4.2). Genes: pyrG (AWW66_28800, A0A136PJP2)
  UTP + L-glutamine + ATP + H2O = CTP + L-glutamate + ADP + phosphate + 2 H(+) [RHEA:26426]
  L-glutamine + H2O = L-glutamate + NH4(+) [RHEA:15889]
  UTP + NH4(+) + ATP = CTP + ADP + phosphate + 2 H(+) [RHEA:16597]
